Tetrahydrofolate biosynthesis in Streptococcus gordonii str. Challis substr. CH1

Class: Cofactor biosynthesis. Proteins placed by automatic annotation (unreviewed entries).

Sub-pathway: 2-amino-4-hydroxy-6-hydroxymethyl-7,8-dihydropteridine diphosphate from 7,8-dihydroneopterin triphosphate
Step 4 of 4: 2-amino-4-hydroxy-6-hydroxymethyldihydropteridine diphosphokinase (EC 2.7.6.3); dihydroneopterin aldolase (EC 4.1.2.25). Genes: SGO_1912 (A8AZG8)
  6-hydroxymethyl-7,8-dihydropterin + ATP = (7,8-dihydropterin-6-yl)methyl diphosphate + AMP + H(+) [RHEA:11412]
  7,8-dihydroneopterin = 6-hydroxymethyl-7,8-dihydropterin + glycolaldehyde [RHEA:10540]

Sub-pathway: 7,8-dihydrofolate from 2-amino-4-hydroxy-6-hydroxymethyl-7,8-dihydropteridine diphosphate and 4-aminobenzoate
Step 1 of 2: dihydropteroate synthase (EC 2.5.1.15). Genes: folP (SGO_1914, A8AZH0)
  (7,8-dihydropterin-6-yl)methyl diphosphate + 4-aminobenzoate = 7,8-dihydropteroate + diphosphate [RHEA:19949]

Sub-pathway: 5,6,7,8-tetrahydrofolate from 7,8-dihydrofolate
Step 1 of 1: dihydrofolate reductase (EC 1.5.1.3). Genes: folA (SGO_1141, A8AXC0)
  (6S)-5,6,7,8-tetrahydrofolate + NADP(+) = 7,8-dihydrofolate + NADPH + H(+) [RHEA:15009]
